UDP-alpha-D-glucuronate biosynthesis in Candidatus Koribacter versatilis Ellin345

Class: Nucleotide-sugar biosynthesis. Proteins placed by automatic annotation (unreviewed entries).

Sub-pathway: UDP-alpha-D-glucuronate from UDP-alpha-D-glucose
Step 1 of 1: UDP-glucose 6-dehydrogenase (EC 1.1.1.22). Genes: Acid345_3806 (Q1IJZ4), Acid345_3792 (Q1IK08), Acid345_3497 (Q1IKV2), Acid345_0302 (Q1IUZ3)
  UDP-alpha-D-glucose + 2 NAD(+) + H2O = UDP-alpha-D-glucuronate + 2 NADH + 3 H(+) [RHEA:23596]
